Organism: Halolamina pelagica. Proteins placed by automatic annotation (unreviewed entries).

Sub-pathway: (R)-mevalonate from acetyl-CoA
Step 3 of 3: hydroxymethylglutaryl-CoA reductase (NADPH) (EC 1.1.1.34). Genes: SAMN05216277_106207 (A0A1I5SN75)
  (R)-mevalonate + 2 NADP(+) + CoA = (3S)-3-hydroxy-3-methylglutaryl-CoA + 2 NADPH + 2 H(+) [RHEA:15989]

Pathway: (R)-mevalonate biosynthesis (metabolic intermediate biosynthesis) in Halolamina pelagica.
